chlorophyll cycle

Organism: Saccharum spontaneum
Source: WildsugarcaneCyc enzyme list, placed on PMN pathways by enzyme name (computationally predicted pathway/genome database)

Identifier: PWY-5068
Synonyms: chlorophyll b biosynthesis
Pathway class: Chlorophyll a Biosynthesis
Linked pathways: chlorophyll a -> chlorophyll a degradation I; phytyl diphosphate -> phytyl diphosphate biosynthesis; chlorophyllide a -> 3,8-divinyl-chlorophyllide a biosynthesis I (aerobic, light-dependent)
Evidence in the reference record: computational
References: PMID 9770552

Summary (from the reference record of this pathway):
General Information: Chlorophyll a (Chla) and chlorophyll b (Chlb) are the light harvesting pigments that function to capture photons and transfer them to the reaction centers. Chla and Chlb share the same structure except for the side chain at C-7 which is a methyl group in Chla and a formyl group in Chlb. Whereas the biosynthesis of Chla has been widely reported (see chlorophyll a biosynthesis I and chlorophyll a biosynthesis II), that of Chlb has been more elusive. Although it has long been known that Chla appears before Chlb when chlorophyll synthesis begins, little was known of the formation of the formyl group of Chlb. The discovery of the chlorophyllide a oxidase (CAO) showed that this enzyme was sufficient for the transition of a- to b-type chlorophyll pigments [PMID 10758481, 10468639]. The subsequent reduction of Chlb, back to Chla (and its hydrolysis to chlorophyllide a) suggested the existence of a cyclic pathway for chlorophylls interconversion [PMID 8576141, 16228557].

Reaction steps:
1. chlorophyllide b + phytyl diphosphate + 2 H+ => chlorophyll b + diphosphate (EC 2.5.1.62; RXN-7674)
   no enzyme is linked to this step in the database
   follows step 7
2. chlorophyll b + NAD(P)H => 71-hydroxychlorophyll a + NAD(P)+ (EC 1.1.1.294; RXN-7678)
   enzyme: chlorophyll b reductase, encoded by SSPON.01G0024450-1A, SSPON.01G0024450-3D, SSPON.01G0024450-1T, SSPON.01G0024450-2B, SSPON.03G0037420-1B, SSPON.03G0037420-2C, SSPON.03G0037420-1T, SSPON.03G0037420-3D
3. 71-hydroxychlorophyll a + 2 reduced ferredoxin [iron-sulfur] cluster + 2 H+ => chlorophyll a + 2 oxidized ferredoxin [iron-sulfur] cluster + H2O (EC 1.17.7.2; RXN-7679)
   enzyme: 71-hydroxychlorophyll a reductase, encoded by SSPON.06G0000050-1A, SSPON.06G0000110-1A, SSPON.06G0000050-2C, SSPON.06G0000050-3D
4. chlorophyll a + diphosphate => chlorophyllide a + phytyl diphosphate + H+ (EC 2.5.1.62; RXN1F-66)
   enzyme: chlorophyll synthetase, encoded by SSPON.07G0010040-1A, SSPON.07G0010040-2B, SSPON.07G0010040-3C, SSPON.07G0010040-4D
5. chlorophyllide a + dioxygen + NADPH + H+ => 71-hydroxychlorophyllide a + H2O + NADP+ (EC 1.13.12.14; RXN-7676)
   enzyme: Chlorophyllide a oxygenase, encoded by SSPON.03G0038650-1C, SSPON.03G0038650-1P, SSPON.03G0038650-2D, SSPON.06G0033220-1D
6. 71-hydroxychlorophyllide a + dioxygen + NADPH + H+ => 71-dihydroxychlorophyllide a + H2O + NADP+ (EC 1.13.12.14; RXN-7677)
   enzyme: 71-hydroxychlorophyllide a monooxygenase, encoded by SSPON.03G0038650-1C, SSPON.03G0038650-1P, SSPON.03G0038650-2D, SSPON.06G0033220-1D
7. 71-dihydroxychlorophyllide a => chlorophyllide b + H2O (RXN-18400; spontaneous)

Genes (20): SSPON.01G0024450-1A, SSPON.01G0024450-3D, SSPON.01G0024450-1T, SSPON.01G0024450-2B, SSPON.03G0037420-1B, SSPON.03G0037420-2C, SSPON.03G0037420-1T, SSPON.03G0037420-3D, SSPON.06G0000050-1A, SSPON.06G0000110-1A, SSPON.06G0000050-2C, SSPON.06G0000050-3D, SSPON.07G0010040-1A, SSPON.07G0010040-2B, SSPON.07G0010040-3C, SSPON.07G0010040-4D, SSPON.03G0038650-1C, SSPON.03G0038650-1P, SSPON.03G0038650-2D, SSPON.06G0033220-1D
